Organism: Komagataeibacter diospyri. Proteins placed by automatic annotation (unreviewed entries).

Sub-pathway: (S)-allantoin from urate
Step 3 of 3: 2-oxo-4-hydroxy-4-carboxy-5-ureidoimidazoline decarboxylase (EC 4.1.1.97). Genes: MSKU9_3064 (A0A4P5NTL9)
  5-hydroxy-2-oxo-4-ureido-2,5-dihydro-1H-imidazole-5-carboxylate + H(+) = (S)-allantoin + CO2 [RHEA:26301]

Pathway: urate degradation (purine metabolism) in Komagataeibacter diospyri.
